L-tryptophan biosynthesis

Organism: Oryza punctata
Source: OpunctataCyc enzyme list, placed on PMN pathways by enzyme name (computationally predicted pathway/genome database)

Reactions in order:
1. chorismate + L-glutamine => H+ + anthranilate + L-glutamate + pyruvate (EC 4.1.3.27; ANTHRANSYN-RXN)
   enzyme: anthranilate synthase, encoded by OPUNC08G18440, OPUNC03G11130, OPUNC03G29200, OPUNC03G36620, OPUNC04G13020
2. anthranilate + 5-phospho-α-D-ribose 1-diphosphate => N-(5-phosphoribosyl)-anthranilate + diphosphate (EC 2.4.2.18; PRTRANS-RXN)
   enzyme: anthranilate phosphoribosyl transferase, encoded by OPUNC03G01840
3. N-(5-phosphoribosyl)-anthranilate => 1-(2-carboxyphenylamino)-1-deoxy-D-ribulose 5-phosphate (EC 5.3.1.24; PRAISOM-RXN)
   enzyme: phosphoribosylanthranilate isomerase, encoded by OPUNC02G10180
4. H+ + 1-(2-carboxyphenylamino)-1-deoxy-D-ribulose 5-phosphate => (1S,2R)-1-C-(indol-3-yl)glycerol 3-phosphate + CO2 + H2O (EC 4.1.1.48; IGPSYN-RXN)
   enzyme: indole-3-glycerol phosphate synthase, encoded by OPUNC08G09610, OPUNC04G13330
5. (1S,2R)-1-C-(indol-3-yl)glycerol 3-phosphate => indole + D-glyceraldehyde 3-phosphate (EC 4.1.2.8; RXN0-2381)
   enzyme: indoleglycerol phosphate aldolase, encoded by OPUNC03G34460, OPUNC03G34470, OPUNC03G34480, OPUNC03G34500, OPUNC06G19640, OPUNC07G05030, OPUNC08G02080
6. L-serine + indole => L-tryptophan + H2O (EC 4.2.1.122; RXN0-2382)
   enzyme: tryptophan synthase, encoded by OPUNC03G34460, OPUNC06G19640, OPUNC07G05030, OPUNC08G02080

Genes (16): OPUNC08G18440, OPUNC03G11130, OPUNC03G29200, OPUNC03G36620, OPUNC04G13020, OPUNC03G01840, OPUNC02G10180, OPUNC08G09610, OPUNC04G13330, OPUNC03G34460, OPUNC03G34470, OPUNC03G34480, OPUNC03G34500, OPUNC06G19640, OPUNC07G05030, orp1

Identifier: TRPSYN-PWY
Pathway class: L-tryptophan Biosynthesis
Linked pathways: L-serine -> L-serine biosynthesis I; L-glutamine -> L-glutamine biosynthesis I; 5-phospho-α-D-ribose 1-diphosphate -> PRPP biosynthesis
Evidence in the reference record: experimental

Summary (from the reference record of this pathway):
Tryptophan is an essential amino acid. It is synthesized by plants and microbes. The tryptophan biosynthesis pathway in plants is essentially the same as it occurs in microbes[PMID 7640526]. The primary role of the pathway in microbes is to supply tryptophan for protein biosynthesis. In contrast, plants also use the pathway to provide precursors for the synthesis of plant hormone auxin and plant secondary metabolites including glucosinolates and alkaloids. Like its counterpart in microbes, the plant enzyme, anthranilate synthase, catalyzing the first step of the pathway is feed-back regulated by the end product tryptophan[PMID 7972519]. Interestingly, naturally occurring feedback-insensitive anthranilate synthase has been reported in a few plants[PMID 9625706, 16989878]. Expression of the Arabidopsis anthranilate synthase genes is induced by wounding and pathogen infection[PMID 8400875]. The pathway occurs in the chloroplast[PMID 7890741].
